Organism: Dielma fastidiosa. Proteins placed by automatic annotation (unreviewed entries).

Sub-pathway: acetyl-CoA from acetate
Step 1 of 2: acetate kinase (EC 2.7.2.1). Genes: ackA (DES51_110167, A0A318KWL9)
  acetate + ATP = acetyl phosphate + ADP [RHEA:11352]

Pathway: acetyl-CoA biosynthesis (metabolic intermediate biosynthesis) in Dielma fastidiosa.
